DTMP biosynthesis via salvage pathway in Duganella sacchari

Class: Pyrimidine metabolism. Proteins placed by automatic annotation (unreviewed entries).

Sub-pathway: dTMP from thymine
Step 1 of 2: thymidine phosphorylase (EC 2.4.2.4); pyrimidine-nucleoside phosphorylase (EC 2.4.2.2). Genes: deoA (SAMN05192549_105281, A0A1M7PPL8)
  thymidine + phosphate = 2-deoxy-alpha-D-ribose 1-phosphate + thymine [RHEA:16037]
